Pathway: Fluorobenzoate degradation - Oryzomicrobium terrae
KEGG pathway otr00364
Organism: Oryzomicrobium terrae (Prokaryotes > Bacteria > Betaproteobacteria > Oryzomicrobium)
Genes are placed on KEGG's reference pathway by orthology. The organism may not use every step.
Only part of this genome's gene assignments is listed here.
Class: Metabolism > Xenobiotics biodegradation and metabolism

[Reactions]
- 5-Fluoromuconolactone => 2-Maleylacetate. 5-Fluoromuconolactone + H2O <=> 2-Maleylacetate + Hydrofluoric acid (R08120, EC 3.1.1.45). Catalysed by carboxymethylenebutenolidase: OTERR_28340.
- 4-Fluoromuconolactone => 2-Maleylacetate. 4-Fluoromuconolactone + H2O <=> 2-Maleylacetate + Hydrofluoric acid (R08121, EC 3.1.1.45). Catalysed by carboxymethylenebutenolidase: OTERR_28340.
